Sucrose metabolism in Escherichia coli O139:H28 str. E24377A

Class: Glycan biosynthesis. Proteins placed by automatic annotation (unreviewed entries).

Other members. Genes: EcE24377A_2649 (A7ZPG9), rafD (EcE24377A_3382, A7ZRF2)
